Pyridoxine 5'-phosphate biosynthesis in Stenotrophomonas tumulicola

Class: Cofactor biosynthesis. Proteins placed by automatic annotation (unreviewed entries).

Sub-pathway: pyridoxine 5'-phosphate from D-erythrose 4-phosphate
Step 3 of 5: phosphoserine transaminase (EC 2.6.1.52). Genes: serC (H4O11_02635, A0A7W3FJH1)
  O-phospho-L-serine + 2-oxoglutarate = 3-phosphooxypyruvate + L-glutamate [RHEA:14329]
  4-(phosphooxy)-L-threonine + 2-oxoglutarate = (R)-3-hydroxy-2-oxo-4-phosphooxybutanoate + L-glutamate [RHEA:16573]
Step 4 of 5: 4-hydroxythreonine-4-phosphate dehydrogenase (EC 1.1.1.262). Genes: pdxA (H4O11_13870, A0A7W3FNK1)
  4-(phosphooxy)-L-threonine + NAD(+) = 3-amino-2-oxopropyl phosphate + CO2 + NADH [RHEA:32275]
Step 5 of 5: pyridoxine 5'-phosphate synthase (EC 2.6.99.2). Genes: pdxJ (H4O11_17905, A0A7W3FQA8)
  3-amino-2-oxopropyl phosphate + 1-deoxy-D-xylulose 5-phosphate = pyridoxine 5'-phosphate + phosphate + 2 H2O + H(+) [RHEA:15265]
